Pathway: Valine, leucine and isoleucine degradation - Modestobacter sp. L9-4
KEGG pathway mom00280
Organism: Modestobacter sp. L9-4 (Prokaryotes > Bacteria > Actinomycetota > Modestobacter)
Derived from the reference map by orthology, which does not show that the pathway is active here.
Only part of this genome's gene assignments is listed here.
Class: Metabolism > Amino acid metabolism

Propanoyl-CoA metabolism, propanoyl-CoA => succinyl-CoA (module M00741, partly present):
1) Propanoyl-CoA => (S)-Methylmalonyl-CoA. Reaction R01859.
2) (S)-Methylmalonyl-CoA <=> (R)-Methylmalonyl-CoA. (R)-Methylmalonyl-CoA <=> (S)-Methylmalonyl-CoA (R02765, EC 5.1.99.1). Catalysed by methylmalonyl-CoA/ethylmalonyl-CoA epimerase: mce (KUM42_05565).
3) (R)-Methylmalonyl-CoA <=> Succinyl-CoA (R00833, EC 5.4.99.2). Catalysed by methylmalonyl-CoA mutase: KUM42_06690.

Further reactions:
- 4-Methyl-2-oxopentanoate + Thiamin diphosphate => 3-Methyl-1-hydroxybutyl-ThPP. 4-Methyl-2-oxopentanoate + Thiamin diphosphate <=> 3-Methyl-1-hydroxybutyl-ThPP + CO2 (R07601, EC 1.2.4.4). Catalysed by 2-oxoisovalerate dehydrogenase E1 component subunit alpha: pdhA (KUM42_08835).
- 3-Methyl-1-hydroxybutyl-ThPP + Enzyme N6-(lipoyl)lysine <=> [Dihydrolipoyllysine-residue (2-methylpropanoyl)transferase] S-(3-methylbutanoyl)dihydrolipoyllysine + Thiamin diphosphate (R07602, EC 1.2.4.4). Catalysed by 2-oxoisovalerate dehydrogenase E1 component subunit alpha: pdhA.
- [Dihydrolipoyllysine-residue (2-methylpropanoyl)transferase] S-(3-methylbutanoyl)dihydrolipoyllysine => 3-Methylbutanoyl-CoA + Enzyme N6-(dihydrolipoyl)lysine. 3-Methylbutanoyl-CoA + Enzyme N6-(dihydrolipoyl)lysine <=> CoA + [Dihydrolipoyllysine-residue (2-methylpropanoyl)transferase] S-(3-methylbutanoyl)dihydrolipoyllysine (R04097, EC 2.3.1.168). Catalysed by 2-oxoisovalerate dehydrogenase E2 component (dihydrolipoyl transacylase): KUM42_08825.
- Enzyme N6-(dihydrolipoyl)lysine => Enzyme N6-(lipoyl)lysine. Enzyme N6-(dihydrolipoyl)lysine + NAD+ <=> Enzyme N6-(lipoyl)lysine + NADH + H+ (R07618, EC 1.8.1.4). Catalysed by dihydrolipoyl dehydrogenase: lpdA (KUM42_18125).
- 3-Methyl-2-oxobutanoic acid + Thiamin diphosphate => 2-Methyl-1-hydroxypropyl-ThPP. 3-Methyl-2-oxobutanoic acid + Thiamin diphosphate <=> 2-Methyl-1-hydroxypropyl-ThPP + CO2 (R07599, EC 1.2.4.4). Catalysed by 2-oxoisovalerate dehydrogenase E1 component subunit alpha: pdhA.
- 2-Methyl-1-hydroxypropyl-ThPP + Enzyme N6-(lipoyl)lysine <=> [Dihydrolipoyllysine-residue (2-methylpropanoyl)transferase] S-(2-methylpropanoyl)dihydrolipoyllysine + Thiamin diphosphate (R07600, EC 1.2.4.4). Catalysed by 2-oxoisovalerate dehydrogenase E1 component subunit alpha: pdhA.
- (S)-3-Methyl-2-oxopentanoic acid + Thiamin diphosphate => 2-Methyl-1-hydroxybutyl-ThPP. (S)-3-Methyl-2-oxopentanoic acid + Thiamin diphosphate <=> 2-Methyl-1-hydroxybutyl-ThPP + CO2 (R07603, EC 1.2.4.4). Catalysed by 2-oxoisovalerate dehydrogenase E1 component subunit alpha: pdhA.
- Enzyme N6-(lipoyl)lysine + 2-Methyl-1-hydroxybutyl-ThPP => [Dihydrolipoyllysine-residue (2-methylpropanoyl)transferase] S-(2-methylbutanoyl)dihydrolipoyllysine + Thiamin diphosphate. 2-Methyl-1-hydroxybutyl-ThPP + Enzyme N6-(lipoyl)lysine <=> [Dihydrolipoyllysine-residue (2-methylpropanoyl)transferase] S-(2-methylbutanoyl)dihydrolipoyllysine + Thiamin diphosphate (R07604, EC 1.2.4.4). Catalysed by 2-oxoisovalerate dehydrogenase E1 component subunit alpha: pdhA.
- [Dihydrolipoyllysine-residue (2-methylpropanoyl)transferase] S-(2-methylbutanoyl)dihydrolipoyllysine => (S)-2-Methylbutanoyl-CoA + Enzyme N6-(dihydrolipoyl)lysine. (S)-2-Methylbutanoyl-CoA + Enzyme N6-(dihydrolipoyl)lysine <=> CoA + [Dihydrolipoyllysine-residue (2-methylpropanoyl)transferase] S-(2-methylbutanoyl)dihydrolipoyllysine (R03174, EC 2.3.1.168). Catalysed by 2-oxoisovalerate dehydrogenase E2 component (dihydrolipoyl transacylase): KUM42_08825.
- [Dihydrolipoyllysine-residue (2-methylpropanoyl)transferase] S-(2-methylpropanoyl)dihydrolipoyllysine => 2-Methylpropanoyl-CoA + Enzyme N6-(dihydrolipoyl)lysine. 2-Methylpropanoyl-CoA + Enzyme N6-(dihydrolipoyl)lysine <=> CoA + [Dihydrolipoyllysine-residue (2-methylpropanoyl)transferase] S-(2-methylpropanoyl)dihydrolipoyllysine (R02662, EC 2.3.1.168). Catalysed by 2-oxoisovalerate dehydrogenase E2 component (dihydrolipoyl transacylase): KUM42_08825.
- L-Valine <=> 3-Methyl-2-oxobutanoic acid. L-Valine + H2O + NAD+ <=> 3-Methyl-2-oxobutanoic acid + Ammonia + NADH + H+ (R01434, EC 1.4.1.23). Catalysed by valine dehydrogenase (NAD+): KUM42_08405.
